# Cellular respiration > oxidative phosphorylation > NADH dehydrogenase complex > non-core modules > beta subcomplex > component NDUFB1

Organism: Olea europaea
Source: MapMan bin assignment (PLAZA 5.0)

Genes assigned to this bin (2):
- Oeu005968.1
- Oeu005493.1

Identifier: 2.4.1.4.2.1
Parent bin: Cellular respiration > oxidative phosphorylation > NADH dehydrogenase complex > non-core modules > beta subcomplex
